One subsystem of EMBL GEMs Mycobacterium sinense JDM601, a genome-scale metabolic model of Mycobacterium sinense JDM601: 3 reactions and 4 genes.
The model file names no subsystems; reactions are grouped by the subsystem or pathway that their identifiers have in BiGG, VMH, KEGG or MetaCyc, so a group may be only a fragment of its pathway.

1. Hydroxyacylglutathione hydrolase, EC 3.1.2.6
   H2O + (R)-S-Lactoylglutathione → Reduced glutathione + H+ + D-Lactate  (cytosol)
   Genes: WP_041319507.1

2. Methylglyoxal synthase, EC 4.2.3.3
   Dihydroxyacetone phosphate → Methylglyoxal + Phosphate  (cytosol)
   Genes: WP_013828577.1 (can also be spontaneous)

3. Aldose reductase (methylglyoxal), EC 1.1.1.-
   H+ + Methylglyoxal + Nicotinamide adenine dinucleotide phosphate - reduced → Acetol + Nicotinamide adenine dinucleotide phosphate  (cytosol)
   Genes: WP_013827377.1 or WP_013829603.1

Subsystem: Methylglyoxal Metabolism